Streptomycin biosynthesis in Emticicia oligotrophica DSM 17448
Subsystem of KBase model GCF_000263195.1, a genome-scale metabolic model of Emticicia oligotrophica DSM 17448. It holds 7 reactions and 20 genes.
The model file names no subsystems; reactions are grouped by the subsystem or pathway that their identifiers have in BiGG, VMH, KEGG or MetaCyc, so a group may be only a fragment of its pathway.

- Glucose-1-phosphate + TTP <=> PPi + dTDPglucose in the cytosol. dTTP:alpha-D-glucose-1-phosphate thymidylyltransferase (EC 2.7.7.24), encoded by EMTOL_RS07240 and EMTOL_RS15165 and EMTOL_RS05855.
- dTDPglucose => H2O + dTDP-4-oxo-6-deoxy-D-glucose in the cytosol. dTDPglucose 4,6-hydro-lyase (EC 4.2.1.46), encoded by EMTOL_RS06105 and EMTOL_RS01355.
- dTDP-4-oxo-6-deoxy-D-glucose <=> dTDP-4-oxo-L-rhamnose in the cytosol. dTDP-4-dehydro-6-deoxy-D-glucose 3,5-epimerase (EC 5.1.3.13), encoded by EMTOL_RS15730.
- NADP + dTDP-rhamnose <=> NADPH + H+ + dTDP-4-oxo-L-rhamnose in the cytosol. dTDP-6-deoxy-L-mannose:NADP+ 4-oxidoreductase (EC 1.1.1.133), encoded by EMTOL_RS06670.
- H2O + Inositol 3-phosphate => Phosphate + L-Inositol in the cytosol. 1D-myo-Inositol 3-phosphate phosphohydrolase (EC 3.1.3.25), encoded by EMTOL_RS00520.
- NAD + L-Inositol <=> NADH + H+ + 2-Inosose in the cytosol. myo-Inositol:NAD+ 2-oxidoreductase (EC 1.1.1.18), encoded by EMTOL_RS02640 and EMTOL_RS04325 and EMTOL_RS08960 and EMTOL_RS10685 and EMTOL_RS09485 and EMTOL_RS13785 and EMTOL_RS04100 and EMTOL_RS18955 and EMTOL_RS04935.
- ATP + D-Glucose <=> ADP + H+ + D-glucose-6-phosphate in the cytosol. ATP:D-glucose 6-phosphotransferase (EC 2.7.1.1, 2.7.1.2), encoded by EMTOL_RS04345 and EMTOL_RS06175 and EMTOL_RS04505.

Genes: EMTOL_RS15730, EMTOL_RS06105, EMTOL_RS01355, EMTOL_RS02640, EMTOL_RS04325, EMTOL_RS08960, EMTOL_RS10685, EMTOL_RS09485, EMTOL_RS13785, EMTOL_RS04100, EMTOL_RS18955, EMTOL_RS04935, EMTOL_RS07240, EMTOL_RS15165, EMTOL_RS05855, EMTOL_RS00520, EMTOL_RS04345, EMTOL_RS06175, EMTOL_RS04505, EMTOL_RS06670